A KEGG organism pathway
Organism: Chryseobacterium oranimense (Prokaryotes > Bacteria > Bacteroidota > Chryseobacterium)
The steps and any description are KEGG's general ones. This genome's genes are matched to them by orthology.

[Genes]
* recJ (N0B40_13215): single-stranded-DNA-specific exonuclease RecJ [K07462; EC 3.1.-.-]
* ssb (N0B40_04835): single-stranded DNA-binding protein [K03111]
* N0B40_03355: DNA replication/repair protein RecF [K03629]
* recO (N0B40_11585): DNA repair protein RecO [K03584]
* recR (N0B40_11080): recombination mediator RecR [K06187]
* recA (N0B40_19290): recombinase RecA [K03553]
* polA (N0B40_10715): DNA polymerase I [K02335; EC 2.7.7.7]
* ruvA (N0B40_12570): Holliday junction branch migration protein RuvA [K03550]
* ruvB (N0B40_18410): Holliday junction branch migration DNA helicase RuvB [K03551; EC 5.6.2.4]
* ruvC (N0B40_17875): crossover junction endodeoxyribonuclease RuvC [K01159; EC 3.1.21.10]
* recG (N0B40_11545): ATP-dependent DNA helicase RecG [K03655; EC 5.6.2.4]
* dnaE (N0B40_09365): DNA polymerase III subunit alpha [K02337; EC 2.7.7.7]
* dnaN (N0B40_03570): DNA polymerase III subunit beta [K02338; EC 2.7.7.7]
* dnaX (N0B40_07500): DNA polymerase III subunit gamma/tau [K02343; EC 2.7.7.7]
* holA (N0B40_08020): DNA polymerase III subunit delta [K02340; EC 2.7.7.7]
* N0B40_02040: DNA polymerase III subunit delta' [K02341; EC 2.7.7.7]
* N0B40_00020: 3'-5' exonuclease [K02342; EC 2.7.7.7]
* N0B40_04980: 3'-5' exonuclease [K02342; EC 2.7.7.7]
* N0B40_16755: 3'-5' exonuclease [K02342; EC 2.7.7.7]
* priA (N0B40_09050): primosomal protein N' [K04066; EC 5.6.2.4]

The pathway described above: Homologous recombination - Chryseobacterium oranimense
KEGG pathway cora03440
Class: Genetic Information Processing > Replication and repair
